L-phenylalanine biosynthesis in Methylobacterium terrae

Class: Amino-acid biosynthesis. Proteins placed by automatic annotation (unreviewed entries).

Sub-pathway: phenylpyruvate from prephenate
Step 1 of 1: prephenate dehydratase (EC 4.2.1.51). Genes: DK419_12500 (A0A2U8WXD5)
  prephenate + H(+) = 3-phenylpyruvate + CO2 + H2O [RHEA:21648]
